Joubert syndrome
Organism: Sus scrofa. WikiPathways WP4656.
This pathway was inferred from Homo sapiens pathway WP4656.gpml (WP4656_r136252) with a 97.0% conversion rate.
Classified as: signaling pathway; ciliated cell; disease pathway; Joubert syndrome

Joubert syndrome (JS) is a rare hereditary disorder that is classified as a ciliopathy, and is caused by mutations occurring in genes essential for the development and proper functioning of primary cellular cilia. These hair-like structures located on the cell membrane are responsible for detecting and relaying external signals to the interior of the cell. The defining JS feature is the molar tooth sign (MTS), which is the particular manner in which a characteristic malformation of midbrain appears in radiological imaging, and which causes delays in both intellectual and motor development. A visual representation of the pathways underlying JS pathogenesis was synthesized, which might provide a more complete understanding of the disease, possibly aiding in better diagnosis and more successful treatment.
Data collection on the genes, pathways and interactions involved was done through a literature search in combination supported by online databases such as OMIM, STRING and GeneMANIA. The pathway was created using PathVisio version 3.3.0. Nodes were annotated using the appropriate Ensembl, ChEBI, or Uniprot-TrEMBL identifiers and standardized MIM notation was used to visualize the interactions between them.

A final pathway containing 88 unique nodes and 71 interactions was created. The pathway highlights three functional or structural areas of the primary cilium that appear to play important roles in JS pathogenesis, namely the basal body or centriole, the transition zone and ciliary trafficking. Furthermore, two specific complexes seem to be of particular interest; the B9 ciliary complex and the centriolar satellite contain eight and three JS-associated protein respectively. Lastly, the ARL13B-PDE6D-INPP5E signaling network ensures the proper functioning of INPP5E, and enzyme that converts lipid ciliary membrane components. All three proteins have been found to be mutated in JS patients.

Steps of the pathway (the order is not curated; it follows the arrows of the diagram):
1. cGMP is converted to GMP (catalysed by PDE6B:PDE6A complex; PMID 15224133)
2. PtdIns(3,4,5)P3 leads to PtdIns(3,4)P2 (catalysed by INPP5E; PMID 10764818, 10806194)
3. PtdIns(3,4,5)P3 leads to [Phosphoinositides metabolism]
4. PtdIns(3,4)P2 leads to [Phosphoinositides metabolism]
5. RP2 binds UNC119:GTP:ARL3 complex (Binding of RP2 results in breaking of complex.; PMID 18376416)
6. UNC119:GTP:ARL3 complex is converted to GDP:ARL3 complex (PMID 18376416)
7. UNC119:GTP:ARL3 complex is converted to UNC119 (PMID 18376416)
8. PDE6G inhibits PDE6B:PDE6A complex (PMID 15224133)
9. NPHP3 binds UNC119:GTP:ARL3 complex
10. NPHP3 inhibits DVL1 (PMID 18371931)
11. NPHP3 binds CEP164 (PMID 22863007)
12. DVL1 stimulates [Wnt]
13. CEP164 -- CEP164 [nucleus]
14. INVS inhibits DVL1 (PMID 18371931)
15. ARL3 binds RHEB:PDE6D complex (Interaction was found in a M. musculus model.; Binding of ARL3 results in breaking of complex.; PMID 22002721)
16. RHEB:PDE6D complex leads to PDE6D (PMID 22002721)
17. RHEB:PDE6D complex leads to RHEB (PMID 22002721)
18. RHEB stimulates MTOR (PMID 18413257)
19. PtdIns(4,5)P2 leads to [Phosphoinositides metabolism]
20. PtdIns(4,5)P2 is converted to PtdIns4P (catalysed by INPP5E; PMID 26305592)
21. PtdIns4P leads to [Phosphoinositides metabolism]
22. PDE6D stimulates PDE6B:PDE6A complex (PMID 8798640)
23. PDE6D -- PDE6D
24. ARL2 binds RHEB:PDE6D complex (Interaction was found in a M. musculus model.; Binding of ARL2 results in breaking of complex.; PMID 22002721)
25. BBS1 binds RAB3IP (PMID 17574030)
26. GDP:ARL13B complex is converted to GTP:ARL13B complex (PMID 23150559)
27. GTP:ARL13B complex binds INPP5E:PDE6D complex (Binding of ARL13B results in breaking of complex.; PMID 23150559)
28. INPP5E:PDE6D complex is converted to INPP5E (PMID 23150559)
29. INPP5E:PDE6D complex is converted to PDE6D (PMID 23150559)
30. INPP5E binds CEP164 (PMID 23150559)
31. DVL3 stimulates [Wnt]
32. DVL3 binds CEP164 (PMID 22863007)
33. NPHP4:NPHP1 complex binds RPGRIP1L (PMID 21422230, 26982032)
34. TMEM237 binds MYO5A (Interaction established in mouse model; PMID 20375344)
35. TMEM237 binds MYO6 (Interaction established in mouse model; PMID 20375344)
36. TMEM237 binds ARR3 (Interaction established in mouse model; PMID 20375344)
37. TMEM237 inhibits DVL1 (PMID 22152675)
38. TMEM237 inhibits RHOA
39. RHOA stimulates [Wnt]
40. GDP:RAB8A complex is converted to RAB8A:GTP complex (catalysed by RAB3IP; PMID 30843452)
41. RAB8A:GTP complex binds CEP290 (PMID 18694559, 18772192)
42. CEP290 binds PCM1 (PMID 18772192, 21266464)
43. CEP290 -- CEP290 [nucleus]
44. PCM1 binds BBS4 (PMID 15107855, 21266464)
45. CEP290 [nucleus] stimulates ATF4 [nucleus] (PMID 16682973)
46. TMEM216 inhibits DVL1
47. TMEM216 inhibits RHOA (PMID 20512146)
48. TMEM67 inhibits RHOA (PMID 22121117)
49. TMEM67 binds RPGRIP1L (PMID 26982032, 21422230)
50. NIN binds PCM1 (PMID 12403812)
51. OFD1 binds PCM1 (PMID 21266464)
52. OFD1 -- OFD1 [nucleus]
53. CETN1 binds PCM1 (PMID 12403812)
54. MKS1 binds RPGRIP1L (PMID 21422230, 26982032)
55. MKS1 binds FLNA (PMID 22121117)
56. RAB8A binds AHI1 (PMID 19625297)
57. AHI1 binds NPHP1 (Interaction was found in M. musculus.; PMID 21422230, 23532844)
58. CC2D2A binds RPGRIP1L (PMID 21422230, 26982032)
59. CC2D2A binds CEP290 (PMID 18950740)
60. PCNT binds PCM1 (PMID 12403812)
61. PCNT binds CCP110 (PMID 18694559, 16760425)
62. CCP110 inhibits CEP290 (PMID 18694559)
63. B9D2 binds RPGRIP1L (PMID 21422230, 26982032)
64. TCTN1 binds TCTN3 (PMID 21725307)
65. TCTN3 stimulates SHH (Interaction was found in M. musculus.; PMID 28800946)
66. TCTN2 binds TCTN3 (PMID 21725307)
67. B9D1 binds RPGRIP1L (PMID 21422230, 26982032)
68. ZNF423 binds CEP290 (PMID 22863007)
69. ZNF423 -- ZNF423 [nucleus]
70. CETN2 binds CCP110 (PMID 16760425)
71. Calmodulin binds CCP110 (PMID 16760425)
72. NBS:MRE11:RAD50 complex stimulates ATM [nucleus] (PMID 22863007)
73. NBS:MRE11:RAD50 complex binds PARP1 [nucleus] (PMID 22863007)
74. KAT5 [nucleus] stimulates ATM [nucleus] (PMID 22863007)

Also drawn, without a connecting line: KIAA0586; CEP104; TMEM138; ARMC9; CEP41; CEP120; SUFU; PIBF1; CSPP1; CPLANE1

Gene products (76): TMEM17, TMEM67, TMEM216, KIAA0586, RAB3IP, SUFU, ATF4, CEP97, MYO5A, RHOA, MYO6, ARR3, FLNA, PIBF1, TCTN3, TMEM138, KAT5, PARP1, PCM1, CEP120, PCNT, PDE6B, ATM, NPHP4, SHH, TCTN1, CPLANE1, NIN, CSPP1, TMEM231, ARMC9, ARL13B, CCP110, CEP104, PDE6A, ZNF423, CETN1, CETN2, TMEM237, MRE11, PDE6G, TCTN2, B9D1, RAD50, OFD1, CEP41, NPHP1, AHI1, B9D2, CC2D2A, MKS1, PDE6D, RAB8A, CEP290, CEP164, DVL1, RPGRIP1L, DVL3, BBS4, ARL2, RP2, BBS9, RHEB, BBS5, BBS7, UNC119, ANKS6, NPHP3, MTOR, TTC8, INVS, NEK8, BBS1, BBS2, INPP5E, ARL3

Small molecules: GDP (CHEBI:17552), NBS (CHEBI:53174), GMP (CHEBI:16356), cGMP (CHEBI:16356), Calmodulin (CHEBI:3324), GTP (CHEBI:37565), PtdIns4P (CHEBI:17526), PtdIns(3,4,5)P3 (CHEBI:16618), PtdIns(4,5)P2 (CHEBI:18348), PtdIns(3,4)P2 (CHEBI:84247)

Linked pathways: Wnt; Phosphoinositides metabolism
Diagram labels: Ciliary trafficking; JS-associated gene product; Non JS-associated gene product; Metabolite; Pathway; Conversion; Legend; Binding; Activation; Catalysis; Inhibition; Ciliary membrane; Links two identical nodes; Transition zone; Axoneme; Basal body / centriole; Nucleus
Notes on components:
- PCM1: Component of the centriolar satellite.
- OFD1: Component of the centriolar satellite.
- CEP290: Component of the centriolar satellite.
References:
- Wang C et al. (2017) Three Tctn proteins are functionally conserved in the regulation of neural tube patterning and Gli3 processing but not ciliogenesis and Hedgehog signaling in the mouse. Dev Biol. PMID 28800946
- Sato T et al. (2008) Characterization of the Rheb-mTOR signaling pathway in mammalian cells: constitutive active mutants of Rheb and mTOR. Methods Enzymol. PMID 18413257
- Valente EM et al. (2010) Mutations in TMEM216 perturb ciliogenesis and cause Joubert, Meckel and related syndromes. Nat Genet. PMID 20512146
- Ku MC et al. (2003) Poly(ADP-ribose) polymerase 1 interacts with OAZ and regulates BMP-target genes. Biochem Biophys Res Commun. PMID 14623329
- Chaki M et al. (2012) Exome capture reveals ZNF423 and CEP164 mutations, linking renal ciliopathies to DNA damage response signaling. Cell. PMID 22863007
- Hsiao YC et al. (2009) Ahi1, whose human ortholog is mutated in Joubert syndrome, is required for Rab8a localization, ciliogenesis and vesicle trafficking. Hum Mol Genet. PMID 19625297
- Hanzal-Bayer M et al. (2002) The complex of Arl2-GTP and PDE delta: from structure to function. EMBO J. PMID 11980706
- Huang L et al. (2011) TMEM237 is mutated in individuals with a Joubert syndrome related disorder and expands the role of the TMEM family at the ciliary transition zone. Am J Hum Genet. PMID 22152675
- Kim JC et al. (2004) The Bardet-Biedl protein BBS4 targets cargo to the pericentriolar region and is required for microtubule anchoring and cell cycle progression. Nat Genet. PMID 15107855
- Garcia-Gonzalo FR et al. (2011) A transition zone complex regulates mammalian ciliogenesis and ciliary membrane composition. Nat Genet. PMID 21725307
- Tuz K et al. (2013) The Joubert syndrome-associated missense mutation (V443D) in the Abelson-helper integration site 1 (AHI1) protein alters its localization and protein-protein interactions. J Biol Chem. PMID 23532844
- Tsang WY et al. (2008) CP110 suppresses primary cilia formation through its interaction with CEP290, a protein deficient in human ciliary disease. Dev Cell. PMID 18694559
- Williams CL et al. (2011) MKS and NPHP modules cooperate to establish basal body/transition zone membrane associations and ciliary gate function during ciliogenesis. J Cell Biol. PMID 21422230
- Bergmann C et al. (2008) Loss of nephrocystin-3 function can cause embryonic lethality, Meckel-Gruber-like syndrome, situs inversus, and renal-hepatic-pancreatic dysplasia. Am J Hum Genet. PMID 18371931
- Garcia-Gonzalo FR et al. (2015) Phosphoinositides Regulate Ciliary Protein Trafficking to Modulate Hedgehog Signaling. Dev Cell. PMID 26305592
- Humbert MC et al. (2012) ARL13B, PDE6D, and CEP164 form a functional network for INPP5E ciliary targeting. Proc Natl Acad Sci U S A. PMID 23150559
- Tsang WY et al. (2006) CP110 cooperates with two calcium-binding proteins to regulate cytokinesis and genome stability. Mol Biol Cell. PMID 16760425
- Florio SK et al. (1996) Solubilization of membrane-bound rod phosphodiesterase by the rod phosphodiesterase recombinant delta subunit. J Biol Chem. PMID 8798640
- Dammermann A et al. (2002) Assembly of centrosomal proteins and microtubule organization depends on PCM-1. J Cell Biol. PMID 12403812
- Nachury MV et al. (2007) A core complex of BBS proteins cooperates with the GTPase Rab8 to promote ciliary membrane biogenesis. Cell. PMID 17574030
- Cote RH (2004) Characteristics of photoreceptor PDE (PDE6): similarities and differences to PDE5. Int J Impot Res. PMID 15224133
- Chih B et al. (2011) A ciliopathy complex at the transition zone protects the cilia as a privileged membrane domain. Nat Cell Biol. PMID 22179047
- Lopes CA et al. (2011) Centriolar satellites are assembly points for proteins implicated in human ciliopathies, including oral-facial-digital syndrome 1. J Cell Sci. PMID 21266464
- Kong AM et al. (2000) Cloning and characterization of a 72-kDa inositol-polyphosphate 5-phosphatase localized to the Golgi network. J Biol Chem. PMID 10806194
- Sayer JA et al. (2006) The centrosomal protein nephrocystin-6 is mutated in Joubert syndrome and activates transcription factor ATF4. Nat Genet. PMID 16682973
- . PMID 23793029
- Ismail SA et al. (2011) Arl2-GTP and Arl3-GTP regulate a GDI-like transport system for farnesylated cargo. Nat Chem Biol. PMID 22002721
- Adams M et al. (2012) A meckelin-filamin A interaction mediates ciliogenesis. Hum Mol Genet. PMID 22121117
- Li C et al. (2016) MKS5 and CEP290 Dependent Assembly Pathway of the Ciliary Transition Zone. PLoS Biol. PMID 26982032
- Zuniga FI et al. (2010) Deciphering the structure and function of Als2cr4 in the mouse retina. Invest Ophthalmol Vis Sci. PMID 20375344
- Tong SJ et al. (2019) Guanine nucleotide exchange factors activate Rab8a for Toll-like receptor signalling. Small GTPases. PMID 30843452
- Wright KJ et al. (2011) An ARL3-UNC119-RP2 GTPase cycle targets myristoylated NPHP3to the primary cilium. Genes Dev. PMID 22085962
- Kim J et al. (2008) CEP290 interacts with the centriolar satellite component PCM-1 and is required for Rab8 localization to the primary cilium. Hum Mol Genet. PMID 18772192
- Kisseleva MV et al. (2000) The isolation and characterization of a cDNA encoding phospholipid-specific inositol polyphosphate 5-phosphatase. J Biol Chem. PMID 10764818
- Gorden NT et al. (2008) CC2D2A is mutated in Joubert syndrome and interacts with the ciliopathy-associated basal body protein CEP290. Am J Hum Genet. PMID 18950740
- Veltel S et al. (2008) The retinitis pigmentosa 2 gene product is a GTPase-activating protein for Arf-like 3. Nat Struct Mol Biol. PMID 18376416